# Base excision repair - Stutzerimonas chloritidismutans
KEGG pathway pchl03410
Organism: Stutzerimonas chloritidismutans (Prokaryotes > Bacteria > other Gammaproteobacteria > Stutzerimonas)
The steps and any description are KEGG's general ones. This genome's genes are matched to them by orthology.
Only part of this genome's gene assignments is listed here.
Class: Genetic Information Processing > Replication and repair

Genes
  xth (LLJ08_05070): exodeoxyribonuclease III [K01142; EC 3.1.11.2]
  xthA (LLJ08_10315): exodeoxyribonuclease III [K01142; EC 3.1.11.2]
  crc (LLJ08_18305): catabolite repression control protein Crc [K01142; EC 3.1.11.2]
  LLJ08_00055: DNA-3-methyladenine glycosylase I [K01246; EC 3.2.2.20]
  LLJ08_08525: DNA-3-methyladenine glycosylase 2 family protein [K01247; EC 3.2.2.21]
  ligB (LLJ08_01625): NAD-dependent DNA ligase LigB [K01972; EC 6.5.1.2]
  LLJ08_08935: BRCT domain-containing protein [K01972; EC 6.5.1.2]
  ligA (LLJ08_12020): NAD-dependent DNA ligase LigA [K01972; EC 6.5.1.2]
  polA (LLJ08_20165): DNA polymerase I [K02335; EC 2.7.7.7]
  mutY (LLJ08_00745): A/G-specific adenine glycosylase [K03575; EC 3.2.2.31]
  ung (LLJ08_15095): uracil-DNA glycosylase [K03648; EC 3.2.2.27]
  LLJ08_16900: endonuclease [K05522; EC 3.2.2.-, 4.2.99.18]
  recJ (LLJ08_06880): single-stranded-DNA-specific exonuclease RecJ [K07462; EC 3.1.-.-]
  mutM (LLJ08_01250): bifunctional DNA-formamidopyrimidine glycosylase/DNA-(apurinic or apyrimidinic site) lyase [K10563; EC 3.2.2.23, 4.2.99.18]
  nth (LLJ08_15150): endonuclease III [K10773; EC 3.2.2.-, 4.2.99.18]
  LLJ08_01470: TIGR03915 family putative DNA repair protein [K21929; EC 3.2.2.27]
  LLJ08_19395: uracil-DNA glycosylase family protein [K21929; EC 3.2.2.27]
